Organism: Gallus gallus

Inferred computationally, by protein orthology, from the curated human pathway; names of forms and residue numbers follow that pathway's proteins.

Steps:

Step 1: NPC exports GCK1 from nucleus
Equation: GCK [nucleoplasm] -> GCK [cytosol]
Evidence (PubMed): 10601273

Participating genes (1): GCK

These steps make up the pathway: Regulation of Glucokinase by Glucokinase Regulatory Protein
Reactome R-GGA-170822; GO: regulation of glycolytic process (GO:0006110)

Part of: Glycolysis

Evidence (PubMed): 10601273, 14627435